Organism: Lacicoccus alkaliphilus DSM 16010. Proteins placed by automatic annotation (unreviewed entries).

Member: thymidylate synthase (EC 2.1.1.45). Genes: thyA (SAMN02745189_00354, A0A1M7B5T9)
  dUMP + (6R)-5,10-methylene-5,6,7,8-tetrahydrofolate = 7,8-dihydrofolate + dTMP [RHEA:12104]

Pathway: dTTP biosynthesis (pyrimidine metabolism) in Lacicoccus alkaliphilus DSM 16010.
